Sec pathway in Parolsenella catena JCM 31932

Genome GCF_003966955.1 (Actinomycetota); 7 of 9 orthologous groups present.

- SecA, Preprotein translocase subunit SecA (COG0653): Pcatena_RS07665 (WP_126423118.1, 944 aa)
- SecE, Preprotein translocase subunit SecE (COG0690): Pcatena_RS00940 (WP_126420799.1, 118 aa)
- SecG, Protein translocase subunit SecG (COG1314): Pcatena_RS02115 (WP_172596346.1, 86 aa)
- SecY, Preprotein translocase subunit SecY (COG0201): Pcatena_RS01170 (WP_126420882.1, 429 aa)
- Srp, Signal recognition particle GTPase Srp/Ffh (COG0541): Pcatena_RS04580 (WP_126422041.1, 464 aa)
- FtsY, Signal recognition particle GTPase FtsY (COG0552): Pcatena_RS04585 (WP_126422043.1, 299 aa)
- YidC, Membrane protein insertase Oxa1/YidC/SpoIIIJ (COG0706): Pcatena_RS03775 (WP_198433418.1, 663 aa), Pcatena_RS08055 (WP_126423246.1, 252 aa)
Not found in this genome: SecB (COG1952), Oxa1 (COG1422)
